Pathway: Biosynthesis of vancomycin group antibiotics - Streptomyces cyaneofuscatus
KEGG pathway scye01055
Organism: Streptomyces cyaneofuscatus (Prokaryotes > Bacteria > Actinomycetota > Streptomyces)
Projected from a reference pathway through KEGG orthologs, so not all of it need apply to this organism.
Class: Metabolism > Metabolism of terpenoids and polyketides

## Reactions
* dTDP-glucose => dTDP-4-oxo-6-deoxy-D-glucose. dTDP-glucose <=> dTDP-4-oxo-6-deoxy-D-glucose + H2O (R06513, EC 4.2.1.46). Catalysed by dTDP-glucose 4,6-dehydratase: rfbB (R2B67_24815).
* dTDP-4-oxo-6-deoxy-D-glucose => dTDP-3,4-dioxo-2,6-dideoxy-D-glucose. dTDP-4-oxo-6-deoxy-D-glucose <=> dTDP-3,4-dioxo-2,6-dideoxy-D-glucose + H2O (R05518, EC 4.2.1.159). Catalysed by dTDP-4-dehydro-6-deoxy-alpha-D-glucopyranose 2,3-dehydratase: R2B67_24830.
* dTDP-3,4-dioxo-2,6-dideoxy-D-glucose => dTDP-3-amino-2,3,6-trideoxy-4-keto-D-glucose. dTDP-3,4-dioxo-2,6-dideoxy-D-glucose + L-Glutamate <=> dTDP-3-amino-2,3,6-trideoxy-4-keto-D-glucose + 2-Oxoglutarate (R06631, EC 2.6.1.-). Catalysed by dTDP-3-amino-2,3,6-trideoxy-4-keto-D-glucose/dTDP-3-amino-3,4,6-trideoxy-alpha-D-glucose/dTDP-2,6-dideoxy-D-kanosamine transaminase: R2B67_24630.
* dTDP-3-amino-2,3,6-trideoxy-C-methyl-D-erythro-hexopyranos-4-ulose <=> dTDP-L-4-oxovancosamine (R06628, EC 5.1.3.-). Catalysed by 5-epimerase: R2B67_24665, rfbC (R2B67_24675).
